A KEGG organism pathway
Organism: Plasmodium coatneyi (Eukaryotes > Protists > Alveolates > Apicomplexans)
Projected from a reference pathway through KEGG orthologs, so not all of it need apply to this organism.

## Genes
  PCOAH_00023580: Casein kinase II subunit beta [K03115]
  PCOAH_00041650: Casein kinase II subunit beta [K03115]
  PCOAH_00024050: Casein kinase ii [K03097; EC 2.7.11.1]
  PCOAH_00033840: Uncharacterized protein [K14545]
  PCOAH_00046380: Uncharacterized protein [K14556]
  PCOAH_00002030: Wd-repeat protein p103 [K14558]
  PCOAH_00014320: Uncharacterized protein [K14559]
  PCOAH_00045020: Uncharacterized protein [K14560]
  PCOAH_00011150: U3 small nucleolar ribonucleoprotein [K14561]
  PCOAH_00050620: Fibrillarin [K14563; EC 2.1.1.-]
  PCOAH_00025030: Ribonucleolar protein [K14564]
  PCOAH_00022630: Nucleolar protein NOP5 [K14565]
  PCOAH_00025680: High mobility group-like protein NHP2 [K12845]
  PCOAH_00049570: tRNA pseudouridine synthase [K11131; EC 5.4.99.-]
  PCOAH_00038170: snoRNP protein GAR1 [K11128]
  PCOAH_00008060: Ribosome biogenesis protein Nop10 [K11130]
  PCOAH_00011210: Uncharacterized protein [K14566]
  PCOAH_00010850: Uncharacterized protein [K14568; EC 2.1.1.260]
  PCOAH_00003290: Uncharacterized protein [K14569]
  PCOAH_00014950: ATPase [K14521; EC 2.3.1.-]
  PCOAH_00043970: RNA 3'-Terminal Phosphate Cyclase-like protein [K11108]
  PCOAH_00000960: POP1-like nucleolar ribonuclease [K01164; EC 3.1.26.5]
  PCOAH_00034050: Uncharacterized protein [K03538; EC 3.1.26.5]
  PCOAH_00024340: Uncharacterized protein [K14530; EC 3.1.26.5]
  PCOAH_00023840: 5'-3' exoribonuclease [K12618; EC 3.1.13.-]
  PCOAH_00018260: Exoribonuclease [K12619; EC 3.1.13.-]
  PCOAH_00035490: Nucleolar GTP-binding protein 1 [K06943]
  PCOAH_00049100: Autoantigen ngp-1 [K14537]
  PCOAH_00039770: ATPase [K14571]
  PCOAH_00012240: Uncharacterized protein [K11883]
  PCOAH_00024950: GTP-binding nuclear protein [K07936]
  PCOAH_00019560: Exportin 1 [K14290]
  PCOAH_00002560: NMD3-like protein [K07562]
  PCOAH_00042590: Eukaryotic translation initiation factor 6 [K03264]
  PCOAH_00050260: Uncharacterized protein [K14574]
  PCOAH_00048290: GTPase [K14539; EC 3.6.1.-]
  PCOAH_00003750: Adenylate kinase isoenzyme 6-like protein [K18532; EC 2.7.4.3]
  PCOAH_00053760: Protease [K07178; EC 2.7.11.1]
  PCOAH_00012380: ROI kinase-like protein [K07179; EC 2.7.11.1]
  PCOAH_00004104: 18S ribosomal RNA [K01979]
  PCOAH_00010024: 18S ribosomal RNA [K01979]
  PCOAH_00028434: 18S ribosomal RNA [K01979]
  PCOAH_00004106: 28S ribosomal RNA [K01982]
  PCOAH_00049474: 5S ribosomal RNA [K01981]
  PCOAH_00049475: 5S ribosomal RNA [K01981]
  PCOAH_00049476: 5S ribosomal RNA [K01981]

This pathway is Ribosome biogenesis in eukaryotes - Plasmodium coatneyi.
KEGG pathway pcot03008
Class: Genetic Information Processing > Translation

Ribosomes are the cellular factories responsible for making proteins. In eukaryotes, ribosome biogenesis involves the production and correct assembly of four rRNAs and about 80 ribosomal proteins. It requires hundreds of factors not present in the mature particle. In the absence of these proteins, ribosome biogenesis is stalled and cell growth is terminated even under optimal growth conditions. The primary pre-rRNA transcript is assembled into the 90S pre-ribosome, which contains both 40S and 60S assembly factors. Within this complex, the pre-rRNA is cleaved. pre-60S ribosomes are subjected to several sequential processing steps in the nucleoplasm involving numerous assembly intermediates before it is exported to the cytoplasm and matured into the 60S ribosomal subunit. The pre-40S ribosome is matured to the small ribosomal subunit in the cytoplasm by cleavage.
